A KEGG organism pathway
Organism: Hydrogenimonas sp. MAG (Prokaryotes > Bacteria > Campylobacterota > Hydrogenimonas)
Projected from a reference pathway through KEGG orthologs, so not all of it need apply to this organism.

Reaction sequence 1
Step 1: Acetyl-CoA <=> Acetyl phosphate. Acetyl-CoA + Orthophosphate <=> CoA + Acetyl phosphate (R00230, EC 2.3.1.8). Catalysed by phosphate acetyltransferase: NNO_1416.
Step 2: Acetyl phosphate <=> Acetate. ATP + Acetate <=> ADP + Acetyl phosphate (R00315, EC 2.7.2.1). Catalysed by acetate kinase: NNO_1415.

Further reactions
  L-Glutamate => 2-Oxoglutarate. L-Glutamate + NAD+ + H2O <=> 2-Oxoglutarate + Ammonia + NADH + H+ (R00243, EC 1.4.1.2). Catalysed by glutamate dehydrogenase: NNO_0144.

Name of this pathway: Taurine and hypotaurine metabolism - Hydrogenimonas sp. MAG
KEGG pathway hyo00430
Class: Metabolism > Metabolism of other amino acids

Modules complete in this genome
  Phosphate acetyltransferase-acetate kinase pathway, acetyl-CoA => acetate (M00579)
